# Ether lipid metabolism - Shewanella sp. FDAARGOS_354
KEGG pathway shf00565
Organism: Shewanella sp. FDAARGOS_354 (Prokaryotes > Bacteria > other Gammaproteobacteria > Shewanella)
Derived from the reference map by orthology, which does not show that the pathway is active here.
Class: Metabolism > Lipid metabolism

## Reactions
  O-1-Alk-1-enyl-2-acyl-sn-glycero-3-phosphoethanolamine => 1-(1-Alkenyl)-sn-glycero-3-phosphoethanolamine. O-1-Alk-1-enyl-2-acyl-sn-glycero-3-phosphoethanolamine + H2O <=> 1-(1-Alkenyl)-sn-glycero-3-phosphoethanolamine + Carboxylate (R07379, EC 3.1.1.4). Catalysed by phospholipase A1/A2: CEQ32_20785.
  1-Radyl-2-acyl-sn-glycero-3-phosphocholine => 1-Organyl-2-lyso-sn-glycero-3-phosphocholine. 1-Radyl-2-acyl-sn-glycero-3-phosphocholine + H2O <=> 1-Organyl-2-lyso-sn-glycero-3-phosphocholine + Carboxylate (R07387, EC 3.1.1.4). Catalysed by phospholipase A1/A2: CEQ32_20785.
